Protein translocation > mitochondrion > outer mitochondrion membrane SAM insertion system > component Metaxin
Zea mays, MapMan bin assignment (MapMan store resource 537)

Identifier: 23.2.3.2
Parent bin: Protein translocation > mitochondrion > outer mitochondrion membrane SAM insertion system

Genes assigned to this bin (1):
- LOC100381687 (uncharacterized LOC100381687)
